Organism: Manihot esculenta

Inferred computationally, by protein orthology, from the curated rice pathway; names of forms and residue numbers follow that pathway's proteins.

Steps:

Step 1. 2-hydroxyformononetin+NADPH->(-)-vestitone+NADP+
2-hydroxyformononetin + NADPH + H+ → (-)-vestitone + NADP+
Takes place in: cytosol
Catalyst: Homologues of isoflavone reductase homolog IRL (LOC_OS01G01650.1), 2'-hydroxyisoflavone reductase activity (EC 1.3.1.45)
Where:
  Homologues of isoflavone reductase homolog IRL (LOC_OS01G01650.1) = any of LOC110626807, LOC110606814, LOC110605571, LOC110612523, LOC110612522, LOC110605628

Genes (6): LOC110605571, LOC110605628, LOC110606814, LOC110612522, LOC110612523, LOC110626807

Name of the pathway: Medicarpin biosynthesis
Plant Reactome R-MES-1119453; GO: flavonoid phytoalexin biosynthetic process (GO:0009716)

Part of: Secondary metabolism